Purine nucleoside salvage in Perkinsus marinus ATCC 50983

Class: Purine metabolism. Proteins placed by automatic annotation (unreviewed entries).

Member. Genes: Pmar_PMAR009067 (C5LQ39)
  N(6)-methyl-AMP + H2O + H(+) = IMP + methylamine [RHEA:16001]
Member: adenosine deaminase (EC 3.5.4.4). Genes: Pmar_PMAR000198 (C5K8Q8), Pmar_PMAR019988 (C5LJ94), Pmar_PMAR028304 (C5LN53), Pmar_PMAR024555 (C5LTB0)
  adenosine + H2O + H(+) = inosine + NH4(+) [RHEA:24408]
Other members. Genes: Pmar_PMAR000196 (C5K8Q6), Pmar_PMAR024553 (C5LTA8), Pmar_PMAR028752 (C5LTN1)
